XMP biosynthesis via salvage pathway in Methylovirgula ligni

Class: Purine metabolism. Proteins placed by automatic annotation (unreviewed entries).

Sub-pathway: XMP from xanthine
Step 1 of 1: xanthine phosphoribosyltransferase (EC 2.4.2.22); hypoxanthine phosphoribosyltransferase (EC 2.4.2.8). Genes: gpt (DES32_2219, A0A3D9YZ66)
  XMP + diphosphate = xanthine + 5-phospho-alpha-D-ribose 1-diphosphate [RHEA:10800]
  GMP + diphosphate = guanine + 5-phospho-alpha-D-ribose 1-diphosphate [RHEA:25424]
  IMP + diphosphate = hypoxanthine + 5-phospho-alpha-D-ribose 1-diphosphate [RHEA:17973]
